Organism: Syntrophobotulus glycolicus DSM 8271. Proteins placed by automatic annotation (unreviewed entries).

Sub-pathway: IMP from hypoxanthine
Step 1 of 1: hypoxanthine phosphoribosyltransferase (EC 2.4.2.8). Genes: Sgly_2670 (F0SX85)
  GMP + diphosphate = guanine + 5-phospho-alpha-D-ribose 1-diphosphate [RHEA:25424]
  IMP + diphosphate = hypoxanthine + 5-phospho-alpha-D-ribose 1-diphosphate [RHEA:17973]

Pathway: IMP biosynthesis via salvage pathway (purine metabolism) in Syntrophobotulus glycolicus DSM 8271.
